L-methionine biosynthesis via salvage pathway in Vagococcus martis

Class: Amino-acid biosynthesis. Proteins placed by automatic annotation (unreviewed entries).

Sub-pathway: S-methyl-5-thio-alpha-D-ribose 1-phosphate from S-methyl-5'-thioadenosine (hydrolase route)
Step 1 of 2: adenosylhomocysteine nucleosidase (EC 3.2.2.9); methylthioadenosine nucleosidase (EC 3.2.2.16). Genes: mtnN (BW731_09885, A0A1V4DIS3)
  S-methyl-5'-thioadenosine + H2O = 5-(methylsulfanyl)-D-ribose + adenine [RHEA:13617]
  S-adenosyl-L-homocysteine + H2O = S-(5-deoxy-D-ribos-5-yl)-L-homocysteine + adenine [RHEA:17805]
  5'-deoxyadenosine + H2O = 5-deoxy-D-ribose + adenine [RHEA:29859]
